Pyruvate metabolism - Mycobacterium lepromatosis
KEGG pathway mlm00620
Organism: Mycobacterium lepromatosis (Prokaryotes > Bacteria > Actinomycetota > Mycobacterium)
Genes are placed on KEGG's reference pathway by orthology. The organism may not use every step.
Class: Metabolism > Carbohydrate metabolism

[Pyruvate oxidation, pyruvate => acetyl-CoA (module M00307, complete in this genome)]
1) Pyruvate + Thiamin diphosphate => 2-(alpha-Hydroxyethyl)thiamine diphosphate. Pyruvate + Thiamin diphosphate <=> 2-(alpha-Hydroxyethyl)thiamine diphosphate + CO2 (R00014, EC 1.2.4.1). Catalysed by pyruvate dehydrogenase E1 component: aceE (MLPF_0926).
2) 2-(alpha-Hydroxyethyl)thiamine diphosphate + Enzyme N6-(lipoyl)lysine <=> [Dihydrolipoyllysine-residue acetyltransferase] S-acetyldihydrolipoyllysine + Thiamin diphosphate (R03270, EC 1.2.4.1). Catalysed by pyruvate dehydrogenase E1 component: aceE.
3) [Dihydrolipoyllysine-residue acetyltransferase] S-acetyldihydrolipoyllysine <=> Acetyl-CoA + Enzyme N6-(dihydrolipoyl)lysine. Acetyl-CoA + Enzyme N6-(dihydrolipoyl)lysine <=> CoA + [Dihydrolipoyllysine-residue acetyltransferase] S-acetyldihydrolipoyllysine (R02569, EC 2.3.1.12). Catalysed by pyruvate dehydrogenase E2 component (dihydrolipoyllysine-residue acetyltransferase): sucB (MLPF_1322).
Alternative to steps 1-3: Pyruvate => Acetyl-CoA. Pyruvate + CoA + NAD+ <=> Acetyl-CoA + CO2 + NADH + H+ (R00209, EC 1.2.1.104). Catalysed by pyruvate dehydrogenase E1 component: aceE; dihydrolipoyl dehydrogenase: lpd (MLPF_0365); pyruvate dehydrogenase E2 component (dihydrolipoyllysine-residue acetyltransferase): sucB.
4) Enzyme N6-(dihydrolipoyl)lysine <=> Enzyme N6-(lipoyl)lysine. Enzyme N6-(dihydrolipoyl)lysine + NAD+ <=> Enzyme N6-(lipoyl)lysine + NADH + H+ (R07618, EC 1.8.1.4). Catalysed by dihydrolipoyl dehydrogenase: lpd.

[CAM (Crassulacean acid metabolism), dark (module M00168, complete in this genome)]
1) Phosphoenolpyruvate + CO2 => Oxaloacetate. Orthophosphate + Oxaloacetate <=> H2O + Phosphoenolpyruvate + CO2 (R00345, EC 4.1.1.31). Catalysed by phosphoenolpyruvate carboxylase: ppc (MLPF_0793).
2) Oxaloacetate <=> (S)-Malate. (S)-Malate + NAD+ <=> Oxaloacetate + NADH + H+ (R00342, EC 1.1.1.37). Catalysed by malate dehydrogenase: mdh (MLPF_1498).

[Further reactions]
Phosphoenolpyruvate => Pyruvate. ATP + Pyruvate <=> ADP + Phosphoenolpyruvate (R00200, EC 2.7.1.40). Catalysed by pyruvate kinase: pyk (MLPF_1812).
Acetyl-CoA => Acetoacetyl-CoA. 2 Acetyl-CoA <=> CoA + Acetoacetyl-CoA (R00238, EC 2.3.1.9). Catalysed by acetyl-CoA C-acetyltransferase: fadA4 (MLPF_1583), fadA (MLPF_3023).
Acetyl-CoA => (S)-Malate. (S)-Malate + CoA <=> Acetyl-CoA + H2O + Glyoxylate (R00472, EC 2.3.3.9). Catalysed by malate synthase: glcB (MLPF_3149).
Acetyl-CoA => Malonyl-CoA. ATP + Acetyl-CoA + HCO3- <=> ADP + Orthophosphate + Malonyl-CoA (R00742, EC 6.4.1.2). Catalysed by acetyl-CoA/propionyl-CoA/long-chain acyl-CoA carboxylase, biotin carboxylase, biotin carboxyl carrier protein: bccA (MLPF_1163); acetyl-CoA/propionyl-CoA carboxylase carboxyl transferase subunit: accD6 (MLPF_0932).
Acetyl-CoA => alpha-Isopropylmalate. alpha-Isopropylmalate + CoA <=> Acetyl-CoA + 3-Methyl-2-oxobutanoic acid + H2O (R01213, EC 2.3.3.13). Catalysed by 2-isopropylmalate synthase: leuA (MLPF_2655).
Phosphoenolpyruvate => Pyruvate. Nucleoside triphosphate + Pyruvate <=> NDP + Phosphoenolpyruvate (R02320, EC 2.7.1.40). Catalysed by pyruvate kinase: pyk.
Oxaloacetate <=> Phosphoenolpyruvate. GTP + Oxaloacetate <=> GDP + Phosphoenolpyruvate + CO2 (R00431, EC 4.1.1.32). Catalysed by phosphoenolpyruvate carboxykinase (GTP): pckA (MLPF_2903).
Oxaloacetate <=> Phosphoenolpyruvate. ITP + Oxaloacetate <=> IDP + Phosphoenolpyruvate + CO2 (R00726, EC 4.1.1.32). Catalysed by phosphoenolpyruvate carboxykinase (GTP): pckA.
(S)-Malate <=> Fumarate. (S)-Malate <=> Fumarate + H2O (R01082, EC 4.2.1.2). Catalysed by fumarate hydratase, class II: fumC (MLPF_3295).
(S)-Lactate => Pyruvate. (S)-Lactate + 2 Ferricytochrome c <=> Pyruvate + 2 Ferrocytochrome c + 2 H+ (R00196, EC 1.1.2.3). Catalysed by L-lactate dehydrogenase (cytochrome): lldD2 (MLPF_3173).
Ethanol <=> Acetaldehyde. Ethanol + NADP+ <=> Acetaldehyde + NADPH + H+ (R00746, EC 1.1.1.2). Catalysed by alcohol dehydrogenase (NADP+): adhC (MLPF_1028).
Acetaldehyde <=> Acetate. Acetaldehyde + NAD+ + H2O <=> Acetate + NADH + H+ (R00710, EC 1.2.1.3). Catalysed by aldehyde dehydrogenase (NAD+): MLPF_2933.
Ethanol <=> Acetaldehyde. Ethanol + NAD+ <=> Acetaldehyde + NADH + H+ (R00754, EC 1.1.1.1). Catalysed by S-(hydroxymethyl)glutathione dehydrogenase / alcohol dehydrogenase: adhB (MLPF_2517); alcohol dehydrogenase, propanol-preferring: adhP (MLPF_3165).
(R)-S-Lactoylglutathione => (R)-Lactate. (R)-S-Lactoylglutathione + H2O <=> Glutathione + (R)-Lactate (R01736, EC 3.1.2.6). Catalysed by hydroxyacylglutathione hydrolase: gloB (MLPF_0698).

[Modules complete in this genome]
CAM (Crassulacean acid metabolism), dark (M00168)
Pyruvate oxidation, pyruvate => acetyl-CoA (M00307)
